AGORA2 Prevotella micans F0438: Citric acid cycle
Organism: Prevotella micans F0438
12 reactions and 13 genes.
Reactions are grouped by the subsystem they have in other AGORA2 strains.

1. ATP-Citrate Lyase, EC 2.3.3.8, 4.1.3.6
   ATP + Citrate + CoA → Acetyl-CoA + ADP + Oxaloacetate + phosphate  (cytoplasm)

2. Malate Dehydrogenase, EC 1.1.1.299, 1.1.1.37
   L-malate + NAD+ ⇌ H+ + NADH + Oxaloacetate  (cytoplasm)
   Genes: HMPREF9140_RS08210

3. phosphoenolpyruvate carboxykinase, EC 4.1.1.49
   ATP + Oxaloacetate ⇌ ADP + CO2 + Phosphoenolpyruvate  (cytoplasm)
   Genes: HMPREF9140_RS09395

4. succinate dehyrdogenase, EC 1.3.99.1
   FADH2 + Ubiquinone-8 ⇌ FAD + Ubiquinol-8  (cytoplasm)
   Genes: HMPREF9140_RS09075 and HMPREF9140_RS09070

5. fumarate reductase, EC 1.3.99.1
   Fumarate + Menaquinol 8 → Menaquinone 8 + Succinate  (cytoplasm)
   Genes: HMPREF9140_RS09070 or (HMPREF9140_RS09075 and HMPREF9140_RS09070)

6. succinate dehydrogenase, EC 1.3.5.2
   FAD + Succinate ⇌ FADH2 + Fumarate  (cytoplasm)
   Genes: unknown gene and HMPREF9140_RS09075 and HMPREF9140_RS09070

7. fumarate reductase, EC 1.3.99.1
   2-Demethylmenaquinol 8 + Fumarate → 2-Demethylmenaquinone 8 + Succinate  (cytoplasm)
   Genes: HMPREF9140_RS09070 or (HMPREF9140_RS09070 and HMPREF9140_RS09075)

8. succinate dehydrogenase (irreversible), EC 1.3.5.2
   Ubiquinone-8 + Succinate → Fumarate + Ubiquinol-8  (cytoplasm)
   Genes: HMPREF9140_RS09070 or (HMPREF9140_RS09070 and HMPREF9140_RS09075)

9. fumarate reductase, EC 1.3.99.1
   Fumarate + Ubiquinol-8 → Ubiquinone-8 + Succinate  (cytoplasm)

10. succinyl-CoA synthetase (ADP-forming), EC 6.2.1.5
   ATP + CoA + Succinate ⇌ ADP + phosphate + Succinyl-CoA  (cytoplasm)
   Genes: HMPREF9140_RS04785 and HMPREF9140_RS04790

11. 2-oxoglutarate synthase (rev), EC 1.2.7.3
   CO2 + Reduced ferredoxin + Succinyl-CoA ⇌ 2-Oxoglutarate + CoA + Oxidized ferredoxin + H+  (cytoplasm)
   Genes: HMPREF9140_RS01830 or HMPREF9140_RS03680 or HMPREF9140_RS03690 or HMPREF9140_RS01835 or HMPREF9140_RS03685 or HMPREF9140_RS10170

12. Fumarase, EC 4.2.1.2
   Fumarate + H2O ⇌ L-malate  (cytoplasm)
   Genes: HMPREF9140_RS07190

Genes: HMPREF9140_RS09070, HMPREF9140_RS09075, HMPREF9140_RS07190, HMPREF9140_RS08210, HMPREF9140_RS01830, HMPREF9140_RS03680, HMPREF9140_RS03690, HMPREF9140_RS01835, HMPREF9140_RS03685, HMPREF9140_RS10170, HMPREF9140_RS09395, HMPREF9140_RS04785, HMPREF9140_RS04790